Polyketide sugar unit biosynthesis - Cognaticolwellia beringensis
KEGG pathway cber00523
Organism: Cognaticolwellia beringensis (Prokaryotes > Bacteria > other Gammaproteobacteria > Cognaticolwellia)
Derived from the reference map by orthology, which does not show that the pathway is active here.
Class: Metabolism > Metabolism of terpenoids and polyketides

[dTDP-L-Rha biosynthesis, Glc-1P => dTDP-L-Rha (module M00793, complete in this genome)]
Step 1: D-Glucose 1-phosphate => dTDP-glucose. dTTP + D-Glucose 1-phosphate <=> Diphosphate + dTDP-glucose (R02328, EC 2.7.7.24). Catalysed by glucose-1-phosphate thymidylyltransferase: rfbA (B5D82_01930).
Step 2: dTDP-glucose => dTDP-4-oxo-6-deoxy-D-glucose. dTDP-glucose <=> dTDP-4-oxo-6-deoxy-D-glucose + H2O (R06513, EC 4.2.1.46). Catalysed by dTDP-glucose 4,6-dehydratase: rfbB (B5D82_01945).
Step 3: dTDP-4-oxo-6-deoxy-D-glucose <=> dTDP-4-dehydro-beta-L-rhamnose (R06514, EC 5.1.3.13). Catalysed by dTDP-4-dehydrorhamnose 3,5-epimerase: rfbC (B5D82_01935).
Step 4: dTDP-4-dehydro-beta-L-rhamnose => dTDP-L-rhamnose. dTDP-L-rhamnose + NADP+ <=> dTDP-4-dehydro-beta-L-rhamnose + NADPH + H+ (R02777, EC 1.1.1.133). Catalysed by dTDP-4-dehydrorhamnose reductase: B5D82_01875, rfbD (B5D82_01940).

[Modules complete in this genome]
* dTDP-L-Rha biosynthesis, Glc-1P => dTDP-L-Rha (M00793)
